Isoprenoid biosynthesis in Berryella intestinalis 68-1-3

Genome GCF_000814825.1 (Actinomycetota); 8 of 18 orthologous groups present.

- GpsA, Glycerol-3-phosphate dehydrogenase (COG0240; EC 1.1.1.94): JI75_RS03115 (WP_039688689.1, 333 aa)
  (1) sn-glycerol 3-phosphate + NAD(+) = dihydroxyacetone phosphate + NADH + H(+). (2) sn-glycerol 3-phosphate + NADP(+) = dihydroxyacetone phosphate + NADPH + H(+)
- Dxr, 1-deoxy-D-xylulose 5-phosphate reductoisomerase (COG0743; EC 1.1.1.267): JI75_RS02625 (WP_052241535.1, 396 aa)
  2-C-methyl-D-erythritol 4-phosphate + NADP(+) = 1-deoxy-D-xylulose 5-phosphate + NADPH + H(+)
- IspA, Geranylgeranyl pyrophosphate synthase (COG0142; EC 2.5.1.10): JI75_RS07340 (WP_039689936.1, 350 aa)
  isopentenyl diphosphate + (2E)-geranyl diphosphate = (2E,6E)-farnesyl diphosphate + diphosphate
- IspD, 2-C-methyl-D-erythritol 4-phosphate cytidylyltransferase (COG1211; EC 2.7.7.60): JI75_RS05580 (WP_039689415.1, 278 aa), JI75_RS08040 (WP_039690081.1, 242 aa)
  2-C-methyl-D-erythritol 4-phosphate + CTP + H(+) = 4-CDP-2-C-methyl-D-erythritol + diphosphate
- IspE, 4-diphosphocytidyl-2-C-methyl-D-erythritol 2-phosphate synthase (COG1947; EC 2.7.1.148): JI75_RS00795 (WP_039688015.1, 329 aa)
  4-CDP-2-C-methyl-D-erythritol + ATP = 4-CDP-2-C-methyl-D-erythritol 2-phosphate + ADP + H(+)
- IspF, 2-C-methyl-D-erythritol 2,4-cyclodiphosphate synthase (COG0245; EC 4.6.1.12): JI75_RS05575 (WP_039689413.1, 167 aa)
  4-CDP-2-C-methyl-D-erythritol 2-phosphate = 2-C-methyl-D-erythritol 2,4-cyclic diphosphate + CMP
- IspG, 4-hydroxy-3-methylbut-2-enyl diphosphate synthase IspG/GcpE (COG0821; EC 1.17.7.1;EC 1.17.7.3): JI75_RS02635 (WP_039688540.1, 361 aa)
  (2E)-4-hydroxy-3-methylbut-2-enyl diphosphate + 2 oxidized [2Fe-2S]-[ferredoxin] + H2O = 2-C-methyl-D-erythritol 2,4-cyclic diphosphate + 2 reduced [2Fe-2S]-[ferredoxin] + H(+); (2E)-4-hydroxy-3-methylbut-2-enyl diphosphate + oxidized [flavodoxin] + H2O + 2 H(+) = 2-C-methyl-D-erythritol 2,4-cyclic diphosphate + reduced [flavodoxin]
- IspH, 4-Hydroxy-3-methylbut-2-enyl diphosphate reductase IspH (COG0761; EC 1.17.7.4): JI75_RS03095 (WP_039688685.1, 279 aa)
  (1) isopentenyl diphosphate + 2 oxidized [2Fe-2S]-[ferredoxin] + H2O = (2E)-4-hydroxy-3-methylbut-2-enyl diphosphate + 2 reduced [2Fe-2S]-[ferredoxin] + 2 H(+). (2) dimethylallyl diphosphate + 2 oxidized [2Fe-2S]-[ferredoxin] + H2O = (2E)-4-hydroxy-3-methylbut-2-enyl diphosphate + 2 reduced [2Fe-2S]-[ferredoxin] + 2 H(+)
Not found in this genome: GlpA (COG0578), DAK1 (COG2376), GldA (COG0371), PksG (COG3425), HMG1 (COG1257), ERG12 (COG1577), ERG8 (COG3890), MVD1 (COG3407), Idi (COG1443), LldD (COG1304)
